Organism: Allocoleopsis franciscana PCC 7113. Proteins placed by automatic annotation (unreviewed entries).

Sub-pathway: CoA from (R)-pantothenate
Step 1 of 5: pantothenate kinase (EC 2.7.1.33). Genes: coaX (Mic7113_4228, K9WIA1)
  (R)-pantothenate + ATP = (R)-4'-phosphopantothenate + ADP + H(+) [RHEA:16373]
Step 3 of 5: phosphopantothenoylcysteine decarboxylase (EC 4.1.1.36); phosphopantothenate--cysteine ligase (CTP) (EC 6.3.2.5). Genes: coaBC (Mic7113_6288, K9WQN0)
  N-[(R)-4-phosphopantothenoyl]-L-cysteine + H(+) = (R)-4'-phosphopantetheine + CO2 [RHEA:16793]
  (R)-4'-phosphopantothenate + L-cysteine + CTP = N-[(R)-4-phosphopantothenoyl]-L-cysteine + CMP + diphosphate + H(+) [RHEA:19397]
Step 4 of 5: pantetheine-phosphate adenylyltransferase (EC 2.7.7.3). Genes: coaD (Mic7113_5640, K9WM55)
  (R)-4'-phosphopantetheine + ATP + H(+) = 3'-dephospho-CoA + diphosphate [RHEA:19801]
Step 5 of 5: dephospho-CoA kinase (EC 2.7.1.24). Genes: coaE (Mic7113_1573, K9WB33)
  3'-dephospho-CoA + ATP = ADP + CoA + H(+) [RHEA:18245]

Pathway: coenzyme A biosynthesis (cofactor biosynthesis) in Allocoleopsis franciscana PCC 7113.
